Regulon: BGIOSGA011963 targets (part 2 of 8)
Species: Oryza sativa Indica Group
Database: PlantRegMap
Method: promoter scan with the factor's binding motif, no further support

Genes with the motif in their promoter, continued:
BGIOSGA005026, BGIOSGA005027, BGIOSGA005028, BGIOSGA005029, BGIOSGA005030, BGIOSGA005031, BGIOSGA005036, BGIOSGA005038, BGIOSGA005042, BGIOSGA005043, BGIOSGA005044, BGIOSGA005052, BGIOSGA005053, BGIOSGA005054, BGIOSGA005056, BGIOSGA005058, BGIOSGA005068, BGIOSGA005070, BGIOSGA005071, BGIOSGA005072, BGIOSGA005073, BGIOSGA005075, BGIOSGA005079, BGIOSGA005090, BGIOSGA005091,
BGIOSGA005092, BGIOSGA005099, BGIOSGA005103, BGIOSGA005104, BGIOSGA005105, BGIOSGA005108, BGIOSGA005109, BGIOSGA005113, BGIOSGA005114, BGIOSGA005116, BGIOSGA005118, BGIOSGA005119, BGIOSGA005120, BGIOSGA005122, BGIOSGA005124, BGIOSGA005126, BGIOSGA005131, BGIOSGA005133, BGIOSGA005138, BGIOSGA005143, BGIOSGA005144, BGIOSGA005146, BGIOSGA005160, BGIOSGA005161, BGIOSGA005162,
BGIOSGA005163, BGIOSGA005164, BGIOSGA005174, BGIOSGA005175, BGIOSGA005181, BGIOSGA005184, BGIOSGA005185, BGIOSGA005188, BGIOSGA005189, BGIOSGA005191, BGIOSGA005192, BGIOSGA005198, BGIOSGA005203, BGIOSGA005204, BGIOSGA005205, BGIOSGA005206, BGIOSGA005207, BGIOSGA005211, BGIOSGA005212, BGIOSGA005215, BGIOSGA005219, BGIOSGA005224, BGIOSGA005225, BGIOSGA005228, BGIOSGA005230,
BGIOSGA005232, BGIOSGA005240, BGIOSGA005242, BGIOSGA005244, BGIOSGA005247, BGIOSGA005248, BGIOSGA005249, BGIOSGA005251, BGIOSGA005254, BGIOSGA005255, BGIOSGA005256, BGIOSGA005260, BGIOSGA005268, BGIOSGA005273, BGIOSGA005274, BGIOSGA005276, BGIOSGA005282, BGIOSGA005285, BGIOSGA005286, BGIOSGA005288, BGIOSGA005291, BGIOSGA005294, BGIOSGA005295, BGIOSGA005296, BGIOSGA005298,
BGIOSGA005300, BGIOSGA005301, BGIOSGA005304, BGIOSGA005305, BGIOSGA005307, BGIOSGA005312, BGIOSGA005314, BGIOSGA005316, BGIOSGA005317, BGIOSGA005318, BGIOSGA005319, BGIOSGA005323, BGIOSGA005326, BGIOSGA005327, BGIOSGA005332, BGIOSGA005333, BGIOSGA005343, BGIOSGA005346, BGIOSGA005348, BGIOSGA005351, BGIOSGA005352, BGIOSGA005361, BGIOSGA005363, BGIOSGA005364, BGIOSGA005369,
BGIOSGA005371, BGIOSGA005372, BGIOSGA005373, BGIOSGA005376, BGIOSGA005377, BGIOSGA005383, BGIOSGA005386, BGIOSGA005388, BGIOSGA005403, BGIOSGA005404, BGIOSGA005405, BGIOSGA005410, BGIOSGA005411, BGIOSGA005413, BGIOSGA005415, BGIOSGA005417, BGIOSGA005420, BGIOSGA005422, BGIOSGA005426, BGIOSGA005428, BGIOSGA005432, BGIOSGA005433, BGIOSGA005434, BGIOSGA005435, BGIOSGA005436,
BGIOSGA005439, BGIOSGA005446, BGIOSGA005448, BGIOSGA005449, BGIOSGA005456, BGIOSGA005457, BGIOSGA005460, BGIOSGA005463, BGIOSGA005465, BGIOSGA005472, BGIOSGA005474, BGIOSGA005476, BGIOSGA005478, BGIOSGA005481, BGIOSGA005484, BGIOSGA005487, BGIOSGA005493, BGIOSGA005494, BGIOSGA005495, BGIOSGA005499, BGIOSGA005506, BGIOSGA005507, BGIOSGA005509, BGIOSGA005510, BGIOSGA005512,
BGIOSGA005515, BGIOSGA005518, BGIOSGA005527, BGIOSGA005529, BGIOSGA005530, BGIOSGA005532, BGIOSGA005534, BGIOSGA005536, BGIOSGA005537, BGIOSGA005540, BGIOSGA005542, BGIOSGA005543, BGIOSGA005544, BGIOSGA005547, BGIOSGA005548, BGIOSGA005557, BGIOSGA005559, BGIOSGA005560, BGIOSGA005561, BGIOSGA005567, BGIOSGA005572, BGIOSGA005574, BGIOSGA005577, BGIOSGA005578, BGIOSGA005579,
BGIOSGA005581, BGIOSGA005583, BGIOSGA005584, BGIOSGA005586, BGIOSGA005587, BGIOSGA005589, BGIOSGA005590, BGIOSGA005595, BGIOSGA005597, BGIOSGA005600, BGIOSGA005601, BGIOSGA005611, BGIOSGA005612, BGIOSGA005613, BGIOSGA005619, BGIOSGA005620, BGIOSGA005626, BGIOSGA005627, BGIOSGA005631, BGIOSGA005634, BGIOSGA005635, BGIOSGA005636, BGIOSGA005643, BGIOSGA005644, BGIOSGA005645,
BGIOSGA005646, BGIOSGA005647, BGIOSGA005648, BGIOSGA005649, BGIOSGA005650, BGIOSGA005651, BGIOSGA005653, BGIOSGA005655, BGIOSGA005656, BGIOSGA005657, BGIOSGA005662, BGIOSGA005664, BGIOSGA005665, BGIOSGA005666, BGIOSGA005669, BGIOSGA005670, BGIOSGA005674, BGIOSGA005678, BGIOSGA005680, BGIOSGA005681, BGIOSGA005682, BGIOSGA005683, BGIOSGA005687, BGIOSGA005690, BGIOSGA005691,
BGIOSGA005693, BGIOSGA005694, BGIOSGA005705, BGIOSGA005706, BGIOSGA005710, BGIOSGA005711, BGIOSGA005714, BGIOSGA005722, BGIOSGA005723, BGIOSGA005725, BGIOSGA005727, BGIOSGA005728, BGIOSGA005730, BGIOSGA005738, BGIOSGA005741, BGIOSGA005745, BGIOSGA005748, BGIOSGA005752, BGIOSGA005753, BGIOSGA005754, BGIOSGA005758, BGIOSGA005759, BGIOSGA005760, BGIOSGA005765, BGIOSGA005766,
BGIOSGA005771, BGIOSGA005777, BGIOSGA005780, BGIOSGA005781, BGIOSGA005782, BGIOSGA005785, BGIOSGA005787, BGIOSGA005794, BGIOSGA005795, BGIOSGA005797, BGIOSGA005799, BGIOSGA005800, BGIOSGA005801, BGIOSGA005802, BGIOSGA005807, BGIOSGA005812, BGIOSGA005813, BGIOSGA005815, BGIOSGA005816, BGIOSGA005821, BGIOSGA005822, BGIOSGA005823, BGIOSGA005824, BGIOSGA005837, BGIOSGA005839,
BGIOSGA005841, BGIOSGA005842, BGIOSGA005844, BGIOSGA005849, BGIOSGA005852, BGIOSGA005853, BGIOSGA005854, BGIOSGA005857, BGIOSGA005858, BGIOSGA005860, BGIOSGA005863, BGIOSGA005870, BGIOSGA005872, BGIOSGA005873, BGIOSGA005876, BGIOSGA005879, BGIOSGA005881, BGIOSGA005882, BGIOSGA005884, BGIOSGA005885, BGIOSGA005886, BGIOSGA005889, BGIOSGA005890, BGIOSGA005891, BGIOSGA005893,
BGIOSGA005895, BGIOSGA005897, BGIOSGA005902, BGIOSGA005905, BGIOSGA005906, BGIOSGA005910, BGIOSGA005911, BGIOSGA005912, BGIOSGA005913, BGIOSGA005914, BGIOSGA005916, BGIOSGA005921, BGIOSGA005922, BGIOSGA005929, BGIOSGA005930, BGIOSGA005931, BGIOSGA005935, BGIOSGA005939, BGIOSGA005942, BGIOSGA005947, BGIOSGA005949, BGIOSGA005954, BGIOSGA005959, BGIOSGA005962, BGIOSGA005963,
BGIOSGA005966, BGIOSGA005968, BGIOSGA005969, BGIOSGA005970, BGIOSGA005971, BGIOSGA005973, BGIOSGA005983, BGIOSGA005984, BGIOSGA005985, BGIOSGA005987, BGIOSGA005988, BGIOSGA005992, BGIOSGA005999, BGIOSGA006000, BGIOSGA006003, BGIOSGA006004, BGIOSGA006008, BGIOSGA006013, BGIOSGA006014, BGIOSGA006015, BGIOSGA006017, BGIOSGA006019, BGIOSGA006022, BGIOSGA006023, BGIOSGA006028,
BGIOSGA006029, BGIOSGA006031, BGIOSGA006032, BGIOSGA006034, BGIOSGA006035, BGIOSGA006039, BGIOSGA006041, BGIOSGA006046, BGIOSGA006047, BGIOSGA006049, BGIOSGA006050, BGIOSGA006052, BGIOSGA006055, BGIOSGA006057, BGIOSGA006061, BGIOSGA006062, BGIOSGA006063, BGIOSGA006068, BGIOSGA006073, BGIOSGA006075, BGIOSGA006079, BGIOSGA006080, BGIOSGA006081, BGIOSGA006083, BGIOSGA006084,
BGIOSGA006087, BGIOSGA006092, BGIOSGA006095, BGIOSGA006098, BGIOSGA006104, BGIOSGA006106, BGIOSGA006108, BGIOSGA006112, BGIOSGA006114, BGIOSGA006116, BGIOSGA006118, BGIOSGA006123, BGIOSGA006124, BGIOSGA006129, BGIOSGA006130, BGIOSGA006131, BGIOSGA006132, BGIOSGA006133, BGIOSGA006134, BGIOSGA006135, BGIOSGA006136, BGIOSGA006137, BGIOSGA006143, BGIOSGA006144, BGIOSGA006151,
BGIOSGA006155, BGIOSGA006162, BGIOSGA006170, BGIOSGA006172, BGIOSGA006175, BGIOSGA006179, BGIOSGA006180, BGIOSGA006181, BGIOSGA006184, BGIOSGA006185, BGIOSGA006186, BGIOSGA006194, BGIOSGA006195, BGIOSGA006199, BGIOSGA006200, BGIOSGA006203, BGIOSGA006205, BGIOSGA006207, BGIOSGA006208, BGIOSGA006209, BGIOSGA006211, BGIOSGA006213, BGIOSGA006214, BGIOSGA006218, BGIOSGA006221,
BGIOSGA006224, BGIOSGA006233, BGIOSGA006235, BGIOSGA006237, BGIOSGA006238, BGIOSGA006239, BGIOSGA006243, BGIOSGA006247, BGIOSGA006249, BGIOSGA006251, BGIOSGA006252, BGIOSGA006253, BGIOSGA006256, BGIOSGA006257, BGIOSGA006258, BGIOSGA006259, BGIOSGA006261, BGIOSGA006262, BGIOSGA006263, BGIOSGA006264, BGIOSGA006265, BGIOSGA006267, BGIOSGA006271, BGIOSGA006272, BGIOSGA006273,
BGIOSGA006274, BGIOSGA006275, BGIOSGA006277, BGIOSGA006279, BGIOSGA006285, BGIOSGA006289, BGIOSGA006290, BGIOSGA006293, BGIOSGA006299, BGIOSGA006301, BGIOSGA006302, BGIOSGA006303, BGIOSGA006310, BGIOSGA006314, BGIOSGA006316, BGIOSGA006320, BGIOSGA006328, BGIOSGA006329, BGIOSGA006336, BGIOSGA006339, BGIOSGA006341, BGIOSGA006345, BGIOSGA006346, BGIOSGA006347, BGIOSGA006348,
BGIOSGA006349, BGIOSGA006350, BGIOSGA006351, BGIOSGA006356, BGIOSGA006357, BGIOSGA006362, BGIOSGA006363, BGIOSGA006366, BGIOSGA006367, BGIOSGA006368, BGIOSGA006369, BGIOSGA006375, BGIOSGA006376, BGIOSGA006382, BGIOSGA006383, BGIOSGA006384, BGIOSGA006385, BGIOSGA006386, BGIOSGA006398, BGIOSGA006404, BGIOSGA006407, BGIOSGA006409, BGIOSGA006412, BGIOSGA006414, BGIOSGA006415,
BGIOSGA006422, BGIOSGA006423, BGIOSGA006429, BGIOSGA006431, BGIOSGA006435, BGIOSGA006436, BGIOSGA006441, BGIOSGA006442, BGIOSGA006443, BGIOSGA006448, BGIOSGA006451, BGIOSGA006452, BGIOSGA006454, BGIOSGA006456, BGIOSGA006464, BGIOSGA006465, BGIOSGA006470, BGIOSGA006471, BGIOSGA006476, BGIOSGA006479, BGIOSGA006481, BGIOSGA006483, BGIOSGA006489, BGIOSGA006495, BGIOSGA006496,
BGIOSGA006497, BGIOSGA006500, BGIOSGA006501, BGIOSGA006507, BGIOSGA006512, BGIOSGA006513, BGIOSGA006516, BGIOSGA006519, BGIOSGA006521, BGIOSGA006527, BGIOSGA006534, BGIOSGA006539, BGIOSGA006541, BGIOSGA006546, BGIOSGA006550, BGIOSGA006561, BGIOSGA006567, BGIOSGA006569, BGIOSGA006571, BGIOSGA006576, BGIOSGA006577, BGIOSGA006578, BGIOSGA006582, BGIOSGA006584, BGIOSGA006585,
BGIOSGA006587, BGIOSGA006593, BGIOSGA006595, BGIOSGA006597, BGIOSGA006600, BGIOSGA006602, BGIOSGA006615, BGIOSGA006616, BGIOSGA006617, BGIOSGA006624, BGIOSGA006630, BGIOSGA006631, BGIOSGA006633, BGIOSGA006637, BGIOSGA006638, BGIOSGA006640, BGIOSGA006641, BGIOSGA006646, BGIOSGA006648, BGIOSGA006651, BGIOSGA006657, BGIOSGA006658, BGIOSGA006660, BGIOSGA006661, BGIOSGA006662,
BGIOSGA006664, BGIOSGA006669, BGIOSGA006670, BGIOSGA006672, BGIOSGA006673, BGIOSGA006674, BGIOSGA006679, BGIOSGA006680, BGIOSGA006686, BGIOSGA006687, BGIOSGA006688, BGIOSGA006689, BGIOSGA006691, BGIOSGA006692, BGIOSGA006693, BGIOSGA006694, BGIOSGA006700, BGIOSGA006703, BGIOSGA006705, BGIOSGA006707, BGIOSGA006709, BGIOSGA006714, BGIOSGA006718, BGIOSGA006719, BGIOSGA006720,
BGIOSGA006729, BGIOSGA006732, BGIOSGA006734, BGIOSGA006736, BGIOSGA006737, BGIOSGA006738, BGIOSGA006744, BGIOSGA006748, BGIOSGA006752, BGIOSGA006756, BGIOSGA006759, BGIOSGA006761, BGIOSGA006765, BGIOSGA006766, BGIOSGA006772, BGIOSGA006773, BGIOSGA006774, BGIOSGA006776, BGIOSGA006777, BGIOSGA006782, BGIOSGA006787, BGIOSGA006788, BGIOSGA006789, BGIOSGA006794, BGIOSGA006799,
BGIOSGA006802, BGIOSGA006805, BGIOSGA006814, BGIOSGA006816, BGIOSGA006821, BGIOSGA006822, BGIOSGA006823, BGIOSGA006826, BGIOSGA006827, BGIOSGA006829, BGIOSGA006831, BGIOSGA006832, BGIOSGA006833, BGIOSGA006836, BGIOSGA006837, BGIOSGA006847, BGIOSGA006849, BGIOSGA006850, BGIOSGA006855, BGIOSGA006857, BGIOSGA006858, BGIOSGA006860, BGIOSGA006861, BGIOSGA006862, BGIOSGA006863,
BGIOSGA006864, BGIOSGA006865, BGIOSGA006868, BGIOSGA006869, BGIOSGA006871, BGIOSGA006873, BGIOSGA006874, BGIOSGA006875, BGIOSGA006879, BGIOSGA006886, BGIOSGA006889, BGIOSGA006891, BGIOSGA006892, BGIOSGA006893, BGIOSGA006898, BGIOSGA006900, BGIOSGA006902, BGIOSGA006903, BGIOSGA006906, BGIOSGA006907, BGIOSGA006908, BGIOSGA006910, BGIOSGA006911, BGIOSGA006913, BGIOSGA006918,
BGIOSGA006920, BGIOSGA006921, BGIOSGA006922, BGIOSGA006924, BGIOSGA006925, BGIOSGA006926, BGIOSGA006927, BGIOSGA006928, BGIOSGA006929, BGIOSGA006931, BGIOSGA006932, BGIOSGA006933, BGIOSGA006934, BGIOSGA006938, BGIOSGA006939, BGIOSGA006940, BGIOSGA006941, BGIOSGA006946, BGIOSGA006947, BGIOSGA006948, BGIOSGA006949, BGIOSGA006952, BGIOSGA006958, BGIOSGA006960, BGIOSGA006962,
BGIOSGA006963, BGIOSGA006965, BGIOSGA006968, BGIOSGA006969, BGIOSGA006970, BGIOSGA006971, BGIOSGA006972, BGIOSGA006973, BGIOSGA006978, BGIOSGA006982, BGIOSGA006984, BGIOSGA006988, BGIOSGA006991, BGIOSGA006992, BGIOSGA006993, BGIOSGA006994, BGIOSGA006996, BGIOSGA006997, BGIOSGA006999, BGIOSGA007000, BGIOSGA007001, BGIOSGA007002, BGIOSGA007004, BGIOSGA007007, BGIOSGA007010,
BGIOSGA007011, BGIOSGA007012, BGIOSGA007013, BGIOSGA007015, BGIOSGA007016, BGIOSGA007021, BGIOSGA007022, BGIOSGA007024, BGIOSGA007026, BGIOSGA007027, BGIOSGA007028, BGIOSGA007030, BGIOSGA007031, BGIOSGA007033, BGIOSGA007035, BGIOSGA007036, BGIOSGA007037, BGIOSGA007038, BGIOSGA007039, BGIOSGA007040, BGIOSGA007041, BGIOSGA007042, BGIOSGA007047, BGIOSGA007049, BGIOSGA007050,
BGIOSGA007051, BGIOSGA007054, BGIOSGA007057, BGIOSGA007058, BGIOSGA007061, BGIOSGA007070, BGIOSGA007073, BGIOSGA007079, BGIOSGA007080, BGIOSGA007090, BGIOSGA007091, BGIOSGA007093, BGIOSGA007094, BGIOSGA007095, BGIOSGA007097, BGIOSGA007098, BGIOSGA007110, BGIOSGA007123, BGIOSGA007126, BGIOSGA007127, BGIOSGA007128, BGIOSGA007133, BGIOSGA007134, BGIOSGA007136, BGIOSGA007137,
BGIOSGA007141, BGIOSGA007142, BGIOSGA007144, BGIOSGA007145, BGIOSGA007149, BGIOSGA007150, BGIOSGA007151, BGIOSGA007152, BGIOSGA007153, BGIOSGA007156, BGIOSGA007157, BGIOSGA007160, BGIOSGA007164, BGIOSGA007165, BGIOSGA007169, BGIOSGA007171, BGIOSGA007173, BGIOSGA007175, BGIOSGA007180, BGIOSGA007182, BGIOSGA007183, BGIOSGA007184, BGIOSGA007185, BGIOSGA007186, BGIOSGA007188,
BGIOSGA007191, BGIOSGA007192, BGIOSGA007193, BGIOSGA007195, BGIOSGA007196, BGIOSGA007203, BGIOSGA007204, BGIOSGA007206, BGIOSGA007207, BGIOSGA007208, BGIOSGA007209, BGIOSGA007212, BGIOSGA007215, BGIOSGA007216, BGIOSGA007217, BGIOSGA007219, BGIOSGA007220, BGIOSGA007222, BGIOSGA007224, BGIOSGA007225, BGIOSGA007226, BGIOSGA007227, BGIOSGA007228, BGIOSGA007230, BGIOSGA007233,
BGIOSGA007235, BGIOSGA007236, BGIOSGA007238, BGIOSGA007243, BGIOSGA007244, BGIOSGA007246, BGIOSGA007247, BGIOSGA007248, BGIOSGA007253, BGIOSGA007256, BGIOSGA007258, BGIOSGA007259, BGIOSGA007264, BGIOSGA007268, BGIOSGA007269, BGIOSGA007270, BGIOSGA007271, BGIOSGA007275, BGIOSGA007276, BGIOSGA007277, BGIOSGA007283, BGIOSGA007284, BGIOSGA007289, BGIOSGA007292, BGIOSGA007294,
BGIOSGA007295, BGIOSGA007303, BGIOSGA007306, BGIOSGA007308, BGIOSGA007309, BGIOSGA007312, BGIOSGA007313, BGIOSGA007317, BGIOSGA007318, BGIOSGA007320, BGIOSGA007323, BGIOSGA007326, BGIOSGA007329, BGIOSGA007330, BGIOSGA007333, BGIOSGA007336, BGIOSGA007338, BGIOSGA007339, BGIOSGA007341, BGIOSGA007345, BGIOSGA007347, BGIOSGA007348, BGIOSGA007349, BGIOSGA007351, BGIOSGA007352,
BGIOSGA007353, BGIOSGA007357, BGIOSGA007359, BGIOSGA007360, BGIOSGA007364, BGIOSGA007365, BGIOSGA007367, BGIOSGA007370, BGIOSGA007373, BGIOSGA007374, BGIOSGA007375, BGIOSGA007377, BGIOSGA007378, BGIOSGA007380, BGIOSGA007383, BGIOSGA007385, BGIOSGA007386, BGIOSGA007387, BGIOSGA007388, BGIOSGA007392, BGIOSGA007393, BGIOSGA007400, BGIOSGA007403, BGIOSGA007406, BGIOSGA007408,
BGIOSGA007412, BGIOSGA007414, BGIOSGA007415, BGIOSGA007416, BGIOSGA007417, BGIOSGA007418, BGIOSGA007420, BGIOSGA007422, BGIOSGA007423, BGIOSGA007424, BGIOSGA007425, BGIOSGA007426, BGIOSGA007430, BGIOSGA007434, BGIOSGA007435, BGIOSGA007439, BGIOSGA007440, BGIOSGA007441, BGIOSGA007442, BGIOSGA007444, BGIOSGA007445, BGIOSGA007446, BGIOSGA007447, BGIOSGA007450, BGIOSGA007453,
BGIOSGA007457, BGIOSGA007458, BGIOSGA007459, BGIOSGA007462, BGIOSGA007463, BGIOSGA007466, BGIOSGA007468, BGIOSGA007473, BGIOSGA007475, BGIOSGA007479, BGIOSGA007480, BGIOSGA007484, BGIOSGA007486, BGIOSGA007488, BGIOSGA007492, BGIOSGA007493, BGIOSGA007494, BGIOSGA007495, BGIOSGA007497, BGIOSGA007498, BGIOSGA007500, BGIOSGA007501, BGIOSGA007503, BGIOSGA007504, BGIOSGA007507,
BGIOSGA007511, BGIOSGA007515, BGIOSGA007516, BGIOSGA007517, BGIOSGA007519, BGIOSGA007520, BGIOSGA007521, BGIOSGA007523, BGIOSGA007530, BGIOSGA007533, BGIOSGA007534, BGIOSGA007537, BGIOSGA007543, BGIOSGA007545, BGIOSGA007548, BGIOSGA007549, BGIOSGA007550, BGIOSGA007552, BGIOSGA007553, BGIOSGA007556, BGIOSGA007557, BGIOSGA007558, BGIOSGA007560, BGIOSGA007561, BGIOSGA007562,
BGIOSGA007567, BGIOSGA007569, BGIOSGA007570, BGIOSGA007571, BGIOSGA007572, BGIOSGA007576, BGIOSGA007579, BGIOSGA007581, BGIOSGA007582, BGIOSGA007584, BGIOSGA007587, BGIOSGA007592, BGIOSGA007593, BGIOSGA007595, BGIOSGA007599, BGIOSGA007600, BGIOSGA007601, BGIOSGA007602, BGIOSGA007604, BGIOSGA007606, BGIOSGA007607, BGIOSGA007608, BGIOSGA007609, BGIOSGA007612, BGIOSGA007613,
BGIOSGA007615, BGIOSGA007616, BGIOSGA007619, BGIOSGA007622, BGIOSGA007628, BGIOSGA007629, BGIOSGA007633, BGIOSGA007636, BGIOSGA007637, BGIOSGA007640, BGIOSGA007641, BGIOSGA007642, BGIOSGA007646, BGIOSGA007647, BGIOSGA007649, BGIOSGA007650, BGIOSGA007652, BGIOSGA007655, BGIOSGA007656, BGIOSGA007659, BGIOSGA007661, BGIOSGA007662, BGIOSGA007663, BGIOSGA007664, BGIOSGA007667,
BGIOSGA007668, BGIOSGA007674, BGIOSGA007675, BGIOSGA007679, BGIOSGA007681, BGIOSGA007682, BGIOSGA007683, BGIOSGA007686, BGIOSGA007690, BGIOSGA007695, BGIOSGA007698, BGIOSGA007699, BGIOSGA007700, BGIOSGA007704, BGIOSGA007708, BGIOSGA007711, BGIOSGA007716, BGIOSGA007719, BGIOSGA007721, BGIOSGA007722, BGIOSGA007723, BGIOSGA007724, BGIOSGA007727, BGIOSGA007733, BGIOSGA007739,
BGIOSGA007740, BGIOSGA007750, BGIOSGA007751, BGIOSGA007756, BGIOSGA007761, BGIOSGA007762, BGIOSGA007763, BGIOSGA007764, BGIOSGA007766, BGIOSGA007767, BGIOSGA007769, BGIOSGA007770, BGIOSGA007772, BGIOSGA007776, BGIOSGA007779, BGIOSGA007780, BGIOSGA007782, BGIOSGA007785, BGIOSGA007788, BGIOSGA007793, BGIOSGA007797, BGIOSGA007799, BGIOSGA007804, BGIOSGA007813, BGIOSGA007817,
BGIOSGA007818, BGIOSGA007819, BGIOSGA007820, BGIOSGA007821, BGIOSGA007826, BGIOSGA007827, BGIOSGA007831, BGIOSGA007832, BGIOSGA007834, BGIOSGA007835, BGIOSGA007838, BGIOSGA007840, BGIOSGA007844, BGIOSGA007846, BGIOSGA007849, BGIOSGA007851, BGIOSGA007861, BGIOSGA007865, BGIOSGA007870, BGIOSGA007872, BGIOSGA007873, BGIOSGA007876, BGIOSGA007877, BGIOSGA007880, BGIOSGA007881,
BGIOSGA007882, BGIOSGA007884, BGIOSGA007885, BGIOSGA007886, BGIOSGA007887, BGIOSGA007888, BGIOSGA007889, BGIOSGA007895, BGIOSGA007900, BGIOSGA007903, BGIOSGA007907, BGIOSGA007908, BGIOSGA007911, BGIOSGA007912, BGIOSGA007913, BGIOSGA007914, BGIOSGA007916, BGIOSGA007919, BGIOSGA007920, BGIOSGA007926, BGIOSGA007927, BGIOSGA007929, BGIOSGA007930, BGIOSGA007932, BGIOSGA007933,
BGIOSGA007934, BGIOSGA007936, BGIOSGA007948, BGIOSGA007954, BGIOSGA007956, BGIOSGA007959, BGIOSGA007961, BGIOSGA007963, BGIOSGA007965, BGIOSGA007966, BGIOSGA007967, BGIOSGA007970, BGIOSGA007975, BGIOSGA007976, BGIOSGA007977, BGIOSGA007979, BGIOSGA007980, BGIOSGA007982, BGIOSGA007985, BGIOSGA007986, BGIOSGA007987, BGIOSGA007988, BGIOSGA007989, BGIOSGA007993, BGIOSGA007996,
BGIOSGA008003, BGIOSGA008010, BGIOSGA008016, BGIOSGA008019, BGIOSGA008020, BGIOSGA008021, BGIOSGA008023, BGIOSGA008024, BGIOSGA008027, BGIOSGA008031, BGIOSGA008033, BGIOSGA008035, BGIOSGA008047, BGIOSGA008050, BGIOSGA008054, BGIOSGA008055, BGIOSGA008057, BGIOSGA008058, BGIOSGA008063, BGIOSGA008069, BGIOSGA008070, BGIOSGA008071, BGIOSGA008072, BGIOSGA008073, BGIOSGA008075,
BGIOSGA008076, BGIOSGA008079, BGIOSGA008087, BGIOSGA008088, BGIOSGA008091, BGIOSGA008092, BGIOSGA008096, BGIOSGA008099, BGIOSGA008103, BGIOSGA008113, BGIOSGA008117, BGIOSGA008118, BGIOSGA008120, BGIOSGA008121, BGIOSGA008125, BGIOSGA008129, BGIOSGA008132, BGIOSGA008133, BGIOSGA008140, BGIOSGA008142, BGIOSGA008143, BGIOSGA008147, BGIOSGA008148, BGIOSGA008154, BGIOSGA008156,
BGIOSGA008157, BGIOSGA008162, BGIOSGA008165, BGIOSGA008177, BGIOSGA008179, BGIOSGA008180, BGIOSGA008181, BGIOSGA008185, BGIOSGA008186, BGIOSGA008187, BGIOSGA008191, BGIOSGA008193, BGIOSGA008197, BGIOSGA008198, BGIOSGA008200, BGIOSGA008203, BGIOSGA008204, BGIOSGA008205, BGIOSGA008207, BGIOSGA008210, BGIOSGA008211, BGIOSGA008214, BGIOSGA008225, BGIOSGA008226, BGIOSGA008229,
BGIOSGA008232, BGIOSGA008235, BGIOSGA008237, BGIOSGA008239, BGIOSGA008251, BGIOSGA008255, BGIOSGA008259, BGIOSGA008262, BGIOSGA008264, BGIOSGA008267, BGIOSGA008271, BGIOSGA008273, BGIOSGA008278, BGIOSGA008282, BGIOSGA008283, BGIOSGA008284, BGIOSGA008288, BGIOSGA008290, BGIOSGA008292, BGIOSGA008298, BGIOSGA008299, BGIOSGA008300, BGIOSGA008304, BGIOSGA008308, BGIOSGA008309,
BGIOSGA008320, BGIOSGA008324, BGIOSGA008326, BGIOSGA008328, BGIOSGA008329, BGIOSGA008330, BGIOSGA008331, BGIOSGA008332, BGIOSGA008335, BGIOSGA008338, BGIOSGA008339, BGIOSGA008340, BGIOSGA008342, BGIOSGA008343, BGIOSGA008348, BGIOSGA008350, BGIOSGA008351, BGIOSGA008352, BGIOSGA008361, BGIOSGA008362, BGIOSGA008364, BGIOSGA008365, BGIOSGA008366, BGIOSGA008371, BGIOSGA008374,
BGIOSGA008375, BGIOSGA008376, BGIOSGA008379, BGIOSGA008380, BGIOSGA008381, BGIOSGA008382, BGIOSGA008383, BGIOSGA008384, BGIOSGA008385, BGIOSGA008388, BGIOSGA008392, BGIOSGA008396, BGIOSGA008405, BGIOSGA008406, BGIOSGA008409, BGIOSGA008410, BGIOSGA008411, BGIOSGA008412, BGIOSGA008413, BGIOSGA008414, BGIOSGA008416, BGIOSGA008417, BGIOSGA008420, BGIOSGA008421, BGIOSGA008424,
BGIOSGA008426, BGIOSGA008427, BGIOSGA008429, BGIOSGA008431, BGIOSGA008432, BGIOSGA008434, BGIOSGA008436, BGIOSGA008438, BGIOSGA008440, BGIOSGA008443, BGIOSGA008446, BGIOSGA008447, BGIOSGA008448, BGIOSGA008449, BGIOSGA008451, BGIOSGA008452, BGIOSGA008458, BGIOSGA008461, BGIOSGA008462, BGIOSGA008470, BGIOSGA008471, BGIOSGA008472, BGIOSGA008473, BGIOSGA008476, BGIOSGA008477,
BGIOSGA008480, BGIOSGA008490, BGIOSGA008491, BGIOSGA008495, BGIOSGA008497, BGIOSGA008498, BGIOSGA008499, BGIOSGA008501, BGIOSGA008509, BGIOSGA008510, BGIOSGA008511, BGIOSGA008512, BGIOSGA008513, BGIOSGA008520, BGIOSGA008521, BGIOSGA008526, BGIOSGA008527, BGIOSGA008530, BGIOSGA008534, BGIOSGA008535, BGIOSGA008537, BGIOSGA008538, BGIOSGA008539, BGIOSGA008540, BGIOSGA008542,
BGIOSGA008544, BGIOSGA008547, BGIOSGA008548, BGIOSGA008550, BGIOSGA008551, BGIOSGA008553, BGIOSGA008561, BGIOSGA008563, BGIOSGA008568, BGIOSGA008569, BGIOSGA008576, BGIOSGA008578, BGIOSGA008579, BGIOSGA008580, BGIOSGA008582, BGIOSGA008584, BGIOSGA008589, BGIOSGA008593, BGIOSGA008594, BGIOSGA008596, BGIOSGA008604, BGIOSGA008605, BGIOSGA008606, BGIOSGA008608, BGIOSGA008610,
BGIOSGA008611, BGIOSGA008612, BGIOSGA008618, BGIOSGA008623, BGIOSGA008626, BGIOSGA008631, BGIOSGA008633, BGIOSGA008635, BGIOSGA008637, BGIOSGA008638, BGIOSGA008639, BGIOSGA008641, BGIOSGA008643, BGIOSGA008644, BGIOSGA008645, BGIOSGA008647, BGIOSGA008652, BGIOSGA008657, BGIOSGA008659, BGIOSGA008665, BGIOSGA008669, BGIOSGA008672, BGIOSGA008673, BGIOSGA008674, BGIOSGA008677,
BGIOSGA008680, BGIOSGA008687, BGIOSGA008691, BGIOSGA008693, BGIOSGA008696, BGIOSGA008701, BGIOSGA008704, BGIOSGA008706, BGIOSGA008709, BGIOSGA008711, BGIOSGA008714, BGIOSGA008715, BGIOSGA008718, BGIOSGA008720, BGIOSGA008721, BGIOSGA008723, BGIOSGA008725, BGIOSGA008727, BGIOSGA008731, BGIOSGA008737, BGIOSGA008739, BGIOSGA008740, BGIOSGA008747, BGIOSGA008748, BGIOSGA008751,
BGIOSGA008754, BGIOSGA008756, BGIOSGA008765, BGIOSGA008766, BGIOSGA008767, BGIOSGA008776, BGIOSGA008781, BGIOSGA008782, BGIOSGA008783, BGIOSGA008785, BGIOSGA008788, BGIOSGA008790, BGIOSGA008798, BGIOSGA008803, BGIOSGA008804, BGIOSGA008805, BGIOSGA008815, BGIOSGA008816, BGIOSGA008818, BGIOSGA008819, BGIOSGA008825, BGIOSGA008826, BGIOSGA008831, BGIOSGA008833, BGIOSGA008835,
BGIOSGA008836, BGIOSGA008837, BGIOSGA008838, BGIOSGA008839, BGIOSGA008841, BGIOSGA008844, BGIOSGA008846, BGIOSGA008847, BGIOSGA008850, BGIOSGA008851, BGIOSGA008852, BGIOSGA008854, BGIOSGA008855, BGIOSGA008857, BGIOSGA008861, BGIOSGA008863, BGIOSGA008869, BGIOSGA008870, BGIOSGA008871, BGIOSGA008873, BGIOSGA008874, BGIOSGA008877, BGIOSGA008879, BGIOSGA008883, BGIOSGA008885,
BGIOSGA008886, BGIOSGA008890, BGIOSGA008894, BGIOSGA008896, BGIOSGA008899, BGIOSGA008906, BGIOSGA008907, BGIOSGA008908, BGIOSGA008909, BGIOSGA008912, BGIOSGA008915, BGIOSGA008917, BGIOSGA008920, BGIOSGA008928, BGIOSGA008930, BGIOSGA008931, BGIOSGA008934, BGIOSGA008938, BGIOSGA008943, BGIOSGA008951, BGIOSGA008954, BGIOSGA008958, BGIOSGA008961, BGIOSGA008963, BGIOSGA008965,
BGIOSGA008974, BGIOSGA008976, BGIOSGA008984, BGIOSGA008987, BGIOSGA008988, BGIOSGA008989, BGIOSGA008993, BGIOSGA008994, BGIOSGA008995, BGIOSGA008998, BGIOSGA008999, BGIOSGA009000, BGIOSGA009001, BGIOSGA009005, BGIOSGA009007, BGIOSGA009009, BGIOSGA009010, BGIOSGA009012, BGIOSGA009014, BGIOSGA009015, BGIOSGA009018, BGIOSGA009020, BGIOSGA009021, BGIOSGA009023, BGIOSGA009026,
BGIOSGA009030, BGIOSGA009032, BGIOSGA009033, BGIOSGA009036, BGIOSGA009040, BGIOSGA009042, BGIOSGA009045, BGIOSGA009047, BGIOSGA009051, BGIOSGA009054, BGIOSGA009055, BGIOSGA009057, BGIOSGA009061, BGIOSGA009062, BGIOSGA009069, BGIOSGA009070, BGIOSGA009071, BGIOSGA009074, BGIOSGA009076, BGIOSGA009077, BGIOSGA009078, BGIOSGA009081, BGIOSGA009083, BGIOSGA009087, BGIOSGA009088,
BGIOSGA009089, BGIOSGA009092, BGIOSGA009094, BGIOSGA009097, BGIOSGA009098, BGIOSGA009103, BGIOSGA009107, BGIOSGA009111, BGIOSGA009112, BGIOSGA009113, BGIOSGA009120, BGIOSGA009124, BGIOSGA009125, BGIOSGA009129, BGIOSGA009130, BGIOSGA009136, BGIOSGA009139, BGIOSGA009143, BGIOSGA009145, BGIOSGA009151, BGIOSGA009152, BGIOSGA009154, BGIOSGA009155, BGIOSGA009156, BGIOSGA009163,
BGIOSGA009165, BGIOSGA009166, BGIOSGA009168, BGIOSGA009171, BGIOSGA009172, BGIOSGA009175, BGIOSGA009176, BGIOSGA009178, BGIOSGA009180, BGIOSGA009183, BGIOSGA009185, BGIOSGA009189, BGIOSGA009192, BGIOSGA009193, BGIOSGA009194, BGIOSGA009195, BGIOSGA009196, BGIOSGA009199, BGIOSGA009201, BGIOSGA009202, BGIOSGA009203, BGIOSGA009204, BGIOSGA009205, BGIOSGA009206, BGIOSGA009207,
BGIOSGA009211, BGIOSGA009212, BGIOSGA009217, BGIOSGA009221, BGIOSGA009222, BGIOSGA009223, BGIOSGA009224, BGIOSGA009225, BGIOSGA009228, BGIOSGA009229, BGIOSGA009231, BGIOSGA009232, BGIOSGA009233, BGIOSGA009235, BGIOSGA009237, BGIOSGA009238, BGIOSGA009239, BGIOSGA009240, BGIOSGA009242, BGIOSGA009244, BGIOSGA009245, BGIOSGA009252, BGIOSGA009264, BGIOSGA009265, BGIOSGA009266,
BGIOSGA009267, BGIOSGA009273, BGIOSGA009275, BGIOSGA009276, BGIOSGA009277, BGIOSGA009278, BGIOSGA009279, BGIOSGA009281, BGIOSGA009282, BGIOSGA009284, BGIOSGA009286, BGIOSGA009288, BGIOSGA009289, BGIOSGA009292, BGIOSGA009296, BGIOSGA009297, BGIOSGA009299, BGIOSGA009300, BGIOSGA009302, BGIOSGA009305, BGIOSGA009306, BGIOSGA009308, BGIOSGA009309, BGIOSGA009310, BGIOSGA009314,
BGIOSGA009317, BGIOSGA009318, BGIOSGA009323, BGIOSGA009324, BGIOSGA009327, BGIOSGA009329, BGIOSGA009331, BGIOSGA009332, BGIOSGA009335, BGIOSGA009336, BGIOSGA009338, BGIOSGA009342, BGIOSGA009343, BGIOSGA009349, BGIOSGA009351, BGIOSGA009352, BGIOSGA009363, BGIOSGA009364, BGIOSGA009367, BGIOSGA009377, BGIOSGA009379, BGIOSGA009380, BGIOSGA009384, BGIOSGA009387, BGIOSGA009392,
BGIOSGA009394, BGIOSGA009395, BGIOSGA009396, BGIOSGA009398, BGIOSGA009399, BGIOSGA009400, BGIOSGA009403, BGIOSGA009406, BGIOSGA009407, BGIOSGA009408, BGIOSGA009410, BGIOSGA009412, BGIOSGA009414, BGIOSGA009416, BGIOSGA009418, BGIOSGA009419, BGIOSGA009421, BGIOSGA009423, BGIOSGA009426, BGIOSGA009427, BGIOSGA009429, BGIOSGA009430, BGIOSGA009435, BGIOSGA009437, BGIOSGA009439,
BGIOSGA009440, BGIOSGA009442, BGIOSGA009443, BGIOSGA009444, BGIOSGA009445, BGIOSGA009456, BGIOSGA009457, BGIOSGA009458, BGIOSGA009460, BGIOSGA009465, BGIOSGA009470, BGIOSGA009480, BGIOSGA009481, BGIOSGA009484, BGIOSGA009488, BGIOSGA009489, BGIOSGA009493, BGIOSGA009503, BGIOSGA009506, BGIOSGA009508, BGIOSGA009509, BGIOSGA009510, BGIOSGA009511, BGIOSGA009512, BGIOSGA009514,
BGIOSGA009522, BGIOSGA009525, BGIOSGA009527, BGIOSGA009532, BGIOSGA009535, BGIOSGA009536, BGIOSGA009537, BGIOSGA009538, BGIOSGA009539, BGIOSGA009540, BGIOSGA009542, BGIOSGA009545, BGIOSGA009546, BGIOSGA009551, BGIOSGA009553, BGIOSGA009554, BGIOSGA009555, BGIOSGA009558, BGIOSGA009559, BGIOSGA009560, BGIOSGA009561, BGIOSGA009563, BGIOSGA009564, BGIOSGA009572, BGIOSGA009579,
BGIOSGA009580, BGIOSGA009581, BGIOSGA009583, BGIOSGA009585, BGIOSGA009587, BGIOSGA009588, BGIOSGA009592, BGIOSGA009593, BGIOSGA009595, BGIOSGA009599, BGIOSGA009600, BGIOSGA009604, BGIOSGA009606, BGIOSGA009607, BGIOSGA009609, BGIOSGA009612, BGIOSGA009613, BGIOSGA009614, BGIOSGA009616, BGIOSGA009618, BGIOSGA009619, BGIOSGA009620, BGIOSGA009622, BGIOSGA009623, BGIOSGA009624,
BGIOSGA009625, BGIOSGA009626, BGIOSGA009627, BGIOSGA009628, BGIOSGA009629, BGIOSGA009631, BGIOSGA009634, BGIOSGA009635, BGIOSGA009638, BGIOSGA009643, BGIOSGA009645, BGIOSGA009649, BGIOSGA009650, BGIOSGA009652, BGIOSGA009654, BGIOSGA009655, BGIOSGA009660, BGIOSGA009662, BGIOSGA009665, BGIOSGA009668, BGIOSGA009669, BGIOSGA009670, BGIOSGA009671, BGIOSGA009672, BGIOSGA009675,
BGIOSGA009676, BGIOSGA009677, BGIOSGA009678, BGIOSGA009679, BGIOSGA009682, BGIOSGA009689, BGIOSGA009693, BGIOSGA009695, BGIOSGA009696, BGIOSGA009698, BGIOSGA009699, BGIOSGA009701, BGIOSGA009702, BGIOSGA009703, BGIOSGA009707, BGIOSGA009710, BGIOSGA009715, BGIOSGA009716, BGIOSGA009722, BGIOSGA009724, BGIOSGA009725, BGIOSGA009727, BGIOSGA009729, BGIOSGA009730, BGIOSGA009732,
BGIOSGA009733, BGIOSGA009736, BGIOSGA009738, BGIOSGA009739, BGIOSGA009740, BGIOSGA009748, BGIOSGA009751, BGIOSGA009752, BGIOSGA009754, BGIOSGA009759, BGIOSGA009761, BGIOSGA009763, BGIOSGA009767, BGIOSGA009772, BGIOSGA009773, BGIOSGA009776, BGIOSGA009778, BGIOSGA009779, BGIOSGA009781, BGIOSGA009785, BGIOSGA009789, BGIOSGA009790, BGIOSGA009791, BGIOSGA009792, BGIOSGA009793
